FAD biosynthesis in Dethiosulfovibrio peptidovorans DSM 11002

Class: Cofactor biosynthesis. Proteins placed by automatic annotation (unreviewed entries).

Sub-pathway: FAD from FMN
Step 1 of 1: FAD synthase (EC 2.7.7.2); riboflavin kinase (EC 2.7.1.26). Genes: Dpep_2201 (D2Z3W2)
  FMN + ATP + H(+) = FAD + diphosphate [RHEA:17237]
  riboflavin + ATP = FMN + ADP + H(+) [RHEA:14357]
